Steroid biosynthesis in Fulmarus glacialis

Class: Lipid metabolism. Proteins placed by automatic annotation (unreviewed entries).

Other members. Genes: N327_05927 (A0A093KK61)
